Path2Models BMID000000142267: Pantothenate and CoA biosynthesis
Organism: Modestobacter marinus
20 reactions and 19 genes.
The model assigns no subsystems; reactions are grouped by the KEGG pathway of their KEGG reaction, so a group may be only a fragment of its pathway. Arrows are two-way because the pipeline did not curate directions.

1. 5,6-Dihydrouracil amidohydrolase (MNXR1580_i), EC 3.5.2.2
   H2O + 5,6-dihydrouracil <=> H(+) + N-carbamoyl-beta-alaninate  (intracellular)
   Genes: MODMU_4191
   KEGG R02269

2. pyruvate:pyruvate acetaldehydetransferase (decarboxylating) (MNXR392_i), EC 2.2.1.6, 4.1.3.18
   H(+) + 2 pyruvate <=> CO(2) + 2-acetyllactate  (intracellular)
   Genes: MODMU_1205 or MODMU_4479 or MODMU_4480
   KEGG R00006, R00226

3. 2,3-Dihydroxy-3-methylbutanoate:NADP+ oxidoreductase (isomerizing) (MNXR3145_i), EC 1.1.1.86
   H(+) + 2-acetyllactate + NADPH <=> NADP(+) + 2,3-dihydroxy-3-methylbutanoate  (intracellular)
   Genes: MODMU_4478
   KEGG R03051, R04439

4. 2,3-Dihydroxy-3-methylbutanoate hydro-lyase (MNXR1535_i), EC 4.2.1.9
   2,3-dihydroxy-3-methylbutanoate <=> H2O + 3-methyl-2-oxobutanoate  (intracellular)
   Genes: MODMU_2177 or MODMU_4483
   KEGG R01209, R04441

5. L-Valine:2-oxoglutarate aminotransferase (MNXR32586_i), EC 2.6.1.42, 2.6.1.6
   3-methyl-2-oxobutanoate + L-glutamate <=> L-valine zwitterion + 2-oxoglutarate  (intracellular)
   Genes: MODMU_4366 or MODMU_5123
   KEGG R01214

6. 5,10-Methylenetetrahydrofolate:3-methyl-2-oxobutanoate hydroxymethyltransferase (MNXR3626_i), EC 2.1.2.11
   (6R)-5,10-methylenetetrahydrofolate + H2O + 3-methyl-2-oxobutanoate <=> (6S)-5,6,7,8-tetrahydrofolate + 2-dehydropantoate  (intracellular)
   Genes: MODMU_1897
   KEGG R01226

7. (R)-Pantoate:NADP+ 2-oxidoreductase (MNXR1788_i), EC 1.1.1.169
   H(+) + NADPH + 2-dehydropantoate <=> NADP(+) + (R)-pantoate  (intracellular)
   Genes: MODMU_4016
   KEGG R02472

8. (R)-Pantoate:beta-alanine ligase (AMP-forming) (MNXR4088_i), EC 6.3.2.1
   H(+) + diphosphate(3-) + AMP + (R)-pantothenate <=> beta-alanine zwitterion + ATP + (R)-pantoate  (intracellular)
   Genes: MODMU_0741
   KEGG R02473

9. L-aspartate 1-carboxy-lyase (beta-alanine-forming) (MNXR855_i), EC 4.1.1.11, 4.1.1.15
   H(+) + L-aspartate(1-) <=> CO(2) + beta-alanine zwitterion  (intracellular)
   Genes: MODMU_0742
   KEGG R00489

10. Pantothenate amidohydrolase (MNXR6078_i), EC 3.5.1.22
   H2O + (R)-pantothenate <=> beta-alanine zwitterion + (R)-pantoate  (intracellular)
   Genes: MODMU_0741
   KEGG R02474

11. N-[(R)-4'-Phosphopantothenoyl]-L-cysteine carboxy-lyase (MNXR4382_i), EC 4.1.1.36
   H(+) + N-[(R)-4-phosphonatopantothenoyl]-L-cysteinate <=> CO(2) + D-pantetheine 4'-phosphate  (intracellular)
   Genes: MODMU_3312
   KEGG R03269

12. ATP:pantothenate 4'-phosphotransferase (MNXR5843_i), EC 2.7.1.33, 2.7.1.34
   H(+) + D-pantetheine 4'-phosphate + ADP <=> pantetheine + ATP  (intracellular)
   Genes: MODMU_0745 or MODMU_2661
   KEGG R02971

13. ATP:pantetheine-4'-phosphate adenylyltransferase (MNXR4514_i), EC 2.7.7.3
   H(+) + ATP + D-pantetheine 4'-phosphate <=> diphosphate(3-) + 3'-dephospho-CoA(2-)  (intracellular)
   Genes: MODMU_4442
   KEGG R03035

14. ATP:dephospho-CoA 3'-phosphotransferase (MNXR1772_i), EC 2.7.1.24
   H(+) + CoA + ADP <=> ATP + 3'-dephospho-CoA(2-)  (intracellular)
   Genes: MODMU_3378
   KEGG R00130

15. Dephospho-CoA nucleotidohydrolase (MNXR1773_i), EC 3.6.1.9
   H2O + 3'-dephospho-CoA(2-) <=> 2 H(+) + AMP + D-pantetheine 4'-phosphate  (intracellular)
   Genes: MODMU_4442
   KEGG R03036

16. (R)-4'-Phosphopantothenate:L-cysteine ligase (MNXR4401_i), EC 6.3.2.5
   H(+) + diphosphate(3-) + AMP + N-[(R)-4-phosphonatopantothenoyl]-L-cysteinate <=> ATP + (R)-4'-phosphopantothenate + L-cysteine zwitterion  (intracellular)
   Genes: MODMU_3312
   KEGG R04230

17. (R)-4'-Phosphopantothenate:L-cysteine ligase (MNXR4400_i), EC 6.3.2.5
   (R)-4'-phosphopantothenate + L-cysteine zwitterion + CTP(3-) <=> H(+) + diphosphate(3-) + CMP + N-[(R)-4-phosphonatopantothenoyl]-L-cysteinate  (intracellular)
   Genes: MODMU_3312
   KEGG R04231

18. ATP:pantothenate 4'-phosphotransferase (MNXR15661_i), EC 2.7.1.33
   H(+) + N-[(R)-4-phosphonatopantothenoyl]-L-cysteinate + ADP <=> ATP + N-[(R)-pantothenoyl]-L-cysteinate  (intracellular)
   Genes: MODMU_0745 or MODMU_2661
   KEGG R04391

19. ATP:pantothenate 4'-phosphotransferase (MNXR4362_i), EC 2.7.1.33
   H(+) + (R)-4'-phosphopantothenate + ADP <=> ATP + (R)-pantothenate  (intracellular)
   Genes: MODMU_0745 or MODMU_2661
   KEGG R03018

20. CoA:apo-[acyl-carrier-protein] pantetheinephosphotransferase (MNXR35618_i), EC 2.7.8.-, 2.7.8.7
   CoA + apo-[acyl-carrier protein] <=> adenosine 3',5'-bisphosphate + holo-[acyl-carrier protein]  (intracellular)
   Genes: MODMU_4873
   KEGG R01625